Mismatch repair - Bacillus bombysepticus
KEGG pathway bby03430
Organism: Bacillus bombysepticus (Prokaryotes > Bacteria > Bacilli > Bacillus)
Projected from a reference pathway through KEGG orthologs, so not all of it need apply to this organism.
Class: Genetic Information Processing > Replication and repair

Genes
  CY96_17930: DNA mismatch repair protein MutS [K03555]
  CY96_21905: recombination and DNA strand exchange inhibitor protein [K07456]
  CY96_16375: mannonate oxidoreductase [K07456]
  CY96_17925: DNA mismatch repair protein MutL [K03572]
  CY96_00860: ATP-dependent DNA helicase PcrA [K03657; EC 5.6.2.4]
  CY96_05340: ATP-dependent DNA helicase [K03657; EC 5.6.2.4]
  CY96_04500: helicase [K03657; EC 5.6.2.4]
  CY96_12830: helicase UvrD [K03657; EC 5.6.2.4]
  CY96_29900: hypothetical protein [K03657; EC 5.6.2.4]
  CY96_20085: exodeoxyribonuclease VII large subunit [K03601; EC 3.1.11.6]
  CY96_20080: exodeoxyribonuclease VII small subunit [K03602; EC 3.1.11.6]
  CY96_21230: recombinase RecJ [K07462; EC 3.1.-.-]
  CY96_26505: single-stranded DNA-binding protein [K03111]
  CY96_09905: single-stranded DNA-binding protein [K03111]
  dnaE (CY96_22175): DNA polymerase III DnaE [K02337; EC 2.7.7.7]
  polC (CY96_18165): DNA polymerase III PolC [K03763; EC 2.7.7.7]
  CY96_12210: DNA polymerase III subunit beta [K02338; EC 2.7.7.7]
  CY96_26590: DNA polymerase III subunit beta [K02338; EC 2.7.7.7]
  CY96_26690: DNA polymerase III subunit gamma/tau [K02343; EC 2.7.7.7]
  CY96_20795: DNA polymerase III subunit delta [K02340; EC 2.7.7.7]
  CY96_26745: DNA polymerase III subunit delta' [K02341; EC 2.7.7.7]
  CY96_17040: DNA polymerase III subunit epsilon [K02342; EC 2.7.7.7]
  ligA (CY96_00865): NAD-dependent DNA ligase LigA [K01972; EC 6.5.1.2]
